Organism: Leeuwenhoekiella nanhaiensis. Proteins placed by automatic annotation (unreviewed entries).

Other members. Genes: CJ305_06220 (A0A2G1VUU1)

Pathway: L-arabinan degradation (glycan metabolism) in Leeuwenhoekiella nanhaiensis.
